Organism: Hordeum vulgare
Source: MapMan bin assignment (PLAZA 5.0)

Genes assigned to this bin (2):
- Horvu_MOREX_5H01G203400
- Horvu_MOREX_4H01G133300

MapMan bin: Protein biosynthesis > ribosome biogenesis > large ribosomal subunit (LSU) > LSU proteome > component RPL3
Identifier: 17.1.2.1.1
Parent bin: Protein biosynthesis > ribosome biogenesis > large ribosomal subunit (LSU) > LSU proteome
